NAD Metabolism in Beggiatoa leptomitiformis D 402
Subsystem of EMBL GEMs Beggiatoa leptomitiformis D 402, a genome-scale metabolic model of Beggiatoa leptomitiformis D 402. It holds 3 reactions and 2 genes.
The model file names no subsystems; reactions are grouped by the subsystem or pathway that their identifiers have in BiGG, VMH, KEGG or MetaCyc, so a group may be only a fragment of its pathway.

1. Nicotinamide ribonucleotide phosphohydrolase, EC 3.1.3.5
   H2O + NMN → Phosphate + N Ribosylnicotinamide C11H15N2O5  (cytosol)
   Genes: WP_062150026.1 or WP_062154645.1

2. Nucleotide phosphatase, EC 2.4.2.1
   H+ + Nicotinate + Alpha-D-Ribose 1-phosphate → Phosphate + Nicotinate D-ribonucleoside  (cytosol)

3. Nicotinate D-ribonucleotide synthase (ATP), EC 2.7.1.173
   ATP + Nicotinate D-ribonucleoside → ADP + H+ + Nicotinate D-ribonucleotide  (cytosol)
   Genes: WP_062150026.1 or WP_062154645.1

Genes: WP_062150026.1, WP_062154645.1